(R)-mevalonate biosynthesis in Natronorubrum texcoconense

Class: Metabolic intermediate biosynthesis. Proteins placed by automatic annotation (unreviewed entries).

Sub-pathway: (R)-mevalonate from acetyl-CoA
Step 3 of 3: hydroxymethylglutaryl-CoA reductase (NADPH) (EC 1.1.1.34). Genes: SAMN04515672_2256 (A0A1G8YPX0)
  (R)-mevalonate + 2 NADP(+) + CoA = (3S)-3-hydroxy-3-methylglutaryl-CoA + 2 NADPH + 2 H(+) [RHEA:15989]
